A KEGG organism pathway
Organism: Dactylosporangium aurantiacum (Prokaryotes > Bacteria > Actinomycetota > Dactylosporangium)
Projected from a reference pathway through KEGG orthologs, so not all of it need apply to this organism.

Reactions:
Palmitoyl-CoA => Hexadecanoic acid. Palmitoyl-CoA + H2O <=> CoA + Hexadecanoic acid (R01274, EC 3.1.2.20). Catalysed by acyl-CoA thioesterase II: Daura_09100.
Octadecanoyl-[acyl-carrier protein] => Oleoyl-[acyl-carrier protein]. Octadecanoyl-[acyl-carrier protein] + 2 Reduced ferredoxin + Oxygen + 2 H+ <=> Oleoyl-[acyl-carrier protein] + 2 Oxidized ferredoxin + 2 H2O (R03370, EC 1.14.19.2). Catalysed by acyl-[acyl-carrier protein] desaturase: Daura_26160.
Stearoyl-CoA => Oleoyl-CoA. Stearoyl-CoA + 2 Ferrocytochrome b5 + Oxygen + 2 H+ <=> Oleoyl-CoA + 2 Ferricytochrome b5 + 2 H2O (R02222, EC 1.14.19.1). Catalysed by stearoyl-CoA desaturase (Delta-9 desaturase): Daura_04255, Daura_31605.
Links Stearoyl-CoA and Oleoyl-CoA. Stearoyl-CoA + NADPH + H+ + Oxygen <=> Oleoyl-CoA + NADP+ + 2 H2O (R12048, EC 1.14.19.-). Catalysed by NADPH-dependent stearoyl-CoA 9-desaturase: Daura_39480; stearoyl-CoA 9-desaturase NADPH oxidoreductase: Daura_39475.
Palmitoyl-CoA => Palmitoleoyl-CoA. Palmitoyl-CoA + 2 Ferrocytochrome b5 + Oxygen + 2 H+ <=> Palmitoleoyl-CoA + 2 Ferricytochrome b5 + 2 H2O (R12173, EC 1.14.19.1). Catalysed by stearoyl-CoA desaturase (Delta-9 desaturase): Daura_04255, Daura_31605.

Name of this pathway: Biosynthesis of unsaturated fatty acids - Dactylosporangium aurantiacum
KEGG pathway daur01040
Class: Metabolism > Lipid metabolism
